One subsystem of EMBL GEMs Lactobacillus apinorum Fhon13, a genome-scale metabolic model of Lactobacillus apinorum Fhon13: 5 reactions and 6 genes.
The model file names no subsystems; reactions are grouped by the subsystem or pathway that their identifiers have in BiGG, VMH, KEGG or MetaCyc, so a group may be only a fragment of its pathway.

- L-Alanine <=> D-Alanine in the cytosol. Alanine racemase (EC 5.1.1.1), encoded by WP_053949682.1.
- 2-Oxoglutarate + L-Alanine <=> L-Glutamate + Pyruvate in the cytosol. L-alanine transaminase (EC 2.6.1.2), encoded by WP_053950417.1.
- L-Asparagine + H2O => L-Aspartate + Ammonium in the cytosol. L-asparaginase (EC 3.5.1.38), encoded by WP_053950401.1.
- L-Aspartate + ATP + L-Glutamine + H2O => AMP + L-Asparagine + L-Glutamate + H+ + Diphosphate in the cytosol. Asparagine synthase (glutamine-hydrolysing) (EC 6.3.5.4), encoded by WP_053949939.1 or WP_053950546.1.
- L-Aspartate => Fumarate + Ammonium in the cytosol. L-aspartase (EC 4.3.1.1), encoded by WP_053949435.1.

Genes: WP_053949682.1, WP_053950417.1, WP_053950401.1, WP_053949939.1, WP_053950546.1, WP_053949435.1

Subsystem: Alanine and Aspartate Metabolism